A KEGG organism pathway
Organism: Persicobacter psychrovividus (Prokaryotes > Bacteria > Bacteroidota > Persicobacter)
Genes are placed on KEGG's reference pathway by orthology. The organism may not use every step.

Genes
  PEPS_28490: hypothetical protein [K01201; EC 3.2.1.45]
  PEPS_28540: glucosylceramidase [K01201; EC 3.2.1.45]
  srfJ (PEPS_28550): glycosyl hydrolase [K01201; EC 3.2.1.45]
  PEPS_42770: glycosyl hydrolase [K01201; EC 3.2.1.45]
  PEPS_43260: glycosyl hydrolase [K01201; EC 3.2.1.45]
  PEPS_35560: alpha-N-acetylglucosaminidase [K01205; EC 3.2.1.50]
  PEPS_41710: alpha-N-acetylglucosaminidase [K01205; EC 3.2.1.50]
  PEPS_34610: beta-glucuronidase [K01195; EC 3.2.1.31]
  PEPS_34670: alpha-L-fucosidase [K01206; EC 3.2.1.51]
  PEPS_34680: alpha-L-fucosidase [K01206; EC 3.2.1.51]
  PEPS_43230: alpha-L-fucosidase [K01206; EC 3.2.1.51]
  fucA_2 (PEPS_45450): alpha-L-fucosidase [K01206; EC 3.2.1.51]
  PEPS_46080: alpha-L-fucosidase [K01206; EC 3.2.1.51]
  fucA_3 (PEPS_46260): alpha-L-fucosidase [K01206; EC 3.2.1.51]
  PEPS_46300: alpha-L-fucosidase [K01206; EC 3.2.1.51]
  PEPS_34710: hypothetical protein [K12373; EC 3.2.1.52]
  PEPS_40240: hypothetical protein [K12373; EC 3.2.1.52]
  PEPS_42080: beta-N-acetylhexosaminidase [K12373; EC 3.2.1.52]
  PEPS_35210: beta-mannosidase [K01192; EC 3.2.1.25]
  PEPS_40850: beta-mannosidase [K01192; EC 3.2.1.25]
  PEPS_40870: N(4)-(beta-N-acetylglucosaminyl)-L-asparaginase [K01444; EC 3.5.1.26]
  PEPS_32050: hypothetical protein [K13444; EC 1.8.3.7]

This pathway is Lysosome - Persicobacter psychrovividus.
KEGG pathway ppsv04142
Class: Cellular Processes > Transport and catabolism

Lysosomes are membrane-delimited organelles in animal cells serving as the cell's main digestive compartment to which all sorts of macromolecules are delivered for degradation. They contain more than 40 hydrolases in an acidic environment (pH of about 5). After synthesis in the ER, lysosomal enzymes are decorated with mannose-6-phosphate residues, which are recognized by mannose-6-phosphate receptors in the trans-Golgi network. They are packaged into clathrin-coated vesicles and are transported to late endosomes. Substances for digestion are acquired by the lysosomes via a series of processes including endocytosis, phagocytosis, and autophagy.
